SRR22360838_bin.6 (ParkinsonLab/Chicken_microbiome): Pantothenate and CoA biosynthesis
Organism: Candidatus Ureaplasma intestinipullorum
6 reactions.
The model file names no subsystems; reactions are grouped by the subsystem or pathway that their identifiers have in BiGG, VMH, KEGG or MetaCyc, so a group may be only a fragment of its pathway.

- H+ + 2 Pyruvate => CO2 + ALCTT in the cytosol. pyruvate:pyruvate acetaldehydetransferase (decarboxylating) (EC 2.2.1.6, 4.1.3.18), no gene assigned.
- H+ + (R)-4'-Phosphopantothenoyl-L-cysteine => CO2 + Phosphopantetheine in the cytosol. N-[(R)-4'-Phosphopantothenoyl]-L-cysteine carboxy-lyase (EC 4.1.1.36), no gene assigned.
- ATP + Phosphopantetheine <=> PPi + Dephospho-CoA in the cytosol. ATP:pantetheine-4'-phosphate adenylyltransferase (EC 2.7.7.3), no gene assigned.
- ATP + Dephospho-CoA => H+ + ADP + CoA in the cytosol. ATP:dephospho-CoA 3'-phosphotransferase (EC 2.7.1.24), no gene assigned.
- CoA + apo-ACP <=> H+ + ACP + Adenosine 3-5-bisphosphate in the cytosol. CoA:apo-[acyl-carrier-protein] pantetheinephosphotransferase (EC 2.7.8.7), no gene assigned.
- ATP + PAN => H+ + ADP + 4-phosphopantothenate in the cytosol. ATP:pantothenate 4'-phosphotransferase (EC 2.7.1.33), no gene assigned.